# RNA biosynthesis > RNA polymerase II-dependent transcription > transcription initiation > TFIIh basal transcription factor complex > core module > component SSL1

Organism: Gossypium hirsutum
Source: MapMan bin assignment (PLAZA 5.0)

Genes assigned to this bin (2):
- Gohir.A09G106200
- Gohir.D09G102900

Identifier: 15.3.3.5.1.2
Parent bin: RNA biosynthesis > RNA polymerase II-dependent transcription > transcription initiation > TFIIh basal transcription factor complex > core module
